AGORA2 Massilibacterium senegalense DSM 100455: Plant polysaccharide degradation
Organism: Massilibacterium senegalense DSM 100455
3 reactions.
Reactions are grouped by the subsystem they have in other AGORA2 strains.

1. Inulin degradation by beta-2->1-fructanase
   29 H2O + Chicory inulin -> 29 D-Fructose + D-glucose  (cytoplasm)

2. Raffinose galactohydrolase, EC 3.2.1.22
   H2O + Raffinose -> D-Galactose + Sucrose  (cytoplasm)

3. sucrose hydrolyzing enzyme, EC 3.2.1.26
   H2O + Sucrose -> D-Fructose + D-glucose  (cytoplasm)